A KEGG organism pathway
Organism: Mycoavidus sp. B2-EB (Prokaryotes > Bacteria > Betaproteobacteria > Mycoavidus)
Derived from the reference map by orthology, which does not show that the pathway is active here.

## Genes
* nth (MPB2EB_0118): endonuclease III [K10773; EC 3.2.2.-, 4.2.99.18]
* ung (MPB2EB_0317): uracil-DNA glycosylase [K03648; EC 3.2.2.27]
* mutY (MPB2EB_0561): A/G-specific adenine glycosylase [K03575; EC 3.2.2.31]
* mutM (MPB2EB_0562): formamidopyrimidine-DNA glycosylase [K10563; EC 3.2.2.23, 4.2.99.18]
* MPB2EB_0882: DNA-3-methyladenine glycosylase [K01247; EC 3.2.2.21]
* MPB2EB_1347: 3-methyladenine DNA glycosylase [K13529; EC 3.2.2.21]
* MPB2EB_0836: phage-related DNA polymerase [K21929; EC 3.2.2.27]
* MPB2EB_1123: exodeoxyribonuclease III [K01142; EC 3.1.11.2]
* MPB2EB_1635: exodeoxyribonuclease III [K01142; EC 3.1.11.2]
* polA (MPB2EB_0806): DNA polymerase I [K02335; EC 2.7.7.7]
* MPB2EB_1119: single-stranded-DNA-specific exonuclease [K07462; EC 3.1.-.-]
* ligA (MPB2EB_0628): DNA ligase [K01972; EC 6.5.1.2]

Name of this pathway: Base excision repair - Mycoavidus sp. B2-EB
KEGG pathway myco03410
Class: Genetic Information Processing > Replication and repair

Base excision repair (BER) is the predominant DNA damage repair pathway for the processing of small base lesions, derived from oxidation and alkylation damages. BER is normally defined as DNA repair initiated by lesion-specific DNA glycosylases and completed by either of the two sub-pathways: short-patch BER where only one nucleotide is replaced and long-patch BER where 2-13 nucleotides are replaced. Each sub-pathway of BER relies on the formation of protein complexes that assemble at the site of the DNA lesion and facilitate repair in a coordinated fashion. This process of complex formation appears to provide an increase in specificity and efficiency to the BER pathway, thereby facilitating the maintenance of genome integrity by preventing the accumulation of highly toxic repair intermediates.
